# Cell wall organisation > pectin > rhamnogalacturonan II > biosynthesis

Organism: Citrus clementina
Source: MapMan bin assignment (PLAZA 5.0)

Cell wall organisation > pectin > rhamnogalacturonan II > biosynthesis > 1,3-alpha-D-xylosyltransferase (1):
LOC18045871

Cell wall organisation > pectin > rhamnogalacturonan II > biosynthesis > 2-keto-3-deoxymanno-octulosonic acid (KDO) biosynthesis (3):
LOC18031288 LOC18049936 LOC18053850

Identifier: 21.3.3.1
Parent bin: Cell wall organisation > pectin > rhamnogalacturonan II
Child terms with annotated genes: Cell wall organisation > pectin > rhamnogalacturonan II > biosynthesis > 1,3-alpha-D-xylosyltransferase (1); Cell wall organisation > pectin > rhamnogalacturonan II > biosynthesis > 2-keto-3-deoxymanno-octulosonic acid (KDO) biosynthesis (3)
